Organism: Treponema bryantii. Proteins placed by automatic annotation (unreviewed entries).

Sub-pathway: AMP from IMP
Step 1 of 2: adenylosuccinate synthase (EC 6.3.4.4). Genes: purA (SAMN04487977_101252, A0A1H9AB94), purA (SAMN04487775_10445, A0A1I3K339)
  IMP + L-aspartate + GTP = N(6)-(1,2-dicarboxyethyl)-AMP + GDP + phosphate + 2 H(+) [RHEA:15753]

Pathway: AMP biosynthesis via de novo pathway (purine metabolism) in Treponema bryantii.
